Nicotinate and nicotinamide metabolism in Lachancea thermotolerans
Subsystem of Lachancea_thermotolerans (Yeast-Species-GEMs, models), a genome-scale metabolic model of Lachancea thermotolerans. It holds 26 reactions and 23 genes.

1. 5'-nucleotidase (CMP), EC 3.1.3.-
   CMP + H2O => cytidine + phosphate  (cytoplasm)
   Genes: SDT1

2. 5'-nucleotidase (IMP), EC 3.1.3.99
   H2O + IMP => inosine + phosphate  (cytoplasm)
   Genes: ISN1

3. inosine phosphorylase, EC 2.4.2.1
   inosine + phosphate <=> alpha-D-ribose 1-phosphate(2-) + hypoxanthine  (cytoplasm)
   Genes: PNP1

4. guanosine phosphorylase, EC 2.4.2.1
   guanosine + phosphate <=> alpha-D-ribose 1-phosphate(2-) + guanine  (cytoplasm)
   Genes: PNP1

5. 5'-nucleotidase (UMP), EC 3.1.3.-
   H2O + UMP => phosphate + uridine  (cytoplasm)
   Genes: SDT1

6. uridine hydrolase, EC 3.2.2.3
   H2O + uridine => D-ribose + uracil  (cytoplasm)
   Genes: URH1

7. NAD diphosphatase, EC 3.6.1.22
   H2O + NAD => AMP + 2 H+ + NMN  (peroxisome)
   Genes: NPY1

8. NAD kinase, EC 2.7.1.23, 2.7.1.86
   ATP + NAD => ADP + H+ + NADP(+)  (cytoplasm)
   Genes: YEF1 or UTR1

9. succinate-semialdehyde dehydrogenase (NADP), EC 1.2.1.16
   H2O + NADP(+) + succinic semialdehyde => 2 H+ + NADPH + succinate  (cytoplasm)
   Genes: UGA2

10. NAD kinase, EC 2.7.1.23, 2.7.1.86
   ATP + NAD => ADP + H+ + NADP(+)  (mitochondrion)
   Genes: YEF1 or UTR1 or POS5

11. NAD nucleosidase nuclear, EC 3.5.1.-
   H2O + NAD => ADP-ribose + H+ + nicotinamide  (nucleus)
   Genes: SIR2 or HST4 or HST1 or HST3 or HST2

12. NAD synthase, EC 6.3.5.1
   ATP + deamido-NAD(+) + H2O + L-glutamine <=> AMP + diphosphate + H+ + L-glutamate + NAD  (nucleus)
   Genes: QNS1

13. NADH kinase, EC 2.7.1.23, 2.7.1.86
   ATP + NADH => ADP + H+ + NADPH  (cytoplasm)
   Genes: YEF1 or UTR1

14. NADH kinase mitochondrial, EC 2.7.1.23, 2.7.1.86
   ATP + NADH => ADP + H+ + NADPH  (mitochondrion)
   Genes: YEF1 or UTR1 or POS5

15. NAPRtase, EC 6.3.4.21
   H+ + nicotinate + PRPP => diphosphate + nicotinic acid D-ribonucleotide  (mitochondrion)
   Genes: NPT1

16. nicotinamide-nucleotide adenylyltransferase, EC 2.7.7.1, 2.7.7.18
   ATP + H+ + NMN => diphosphate + NAD  (nucleus)
   Genes: NMA2 or NMA1

17. nicotinate-nucleotide diphosphorylase (carboxylating), EC 2.4.2.19
   2 H+ + PRPP + quinolinate => carbon dioxide + diphosphate + nicotinic acid D-ribonucleotide  (cytoplasm)
   Genes: BNA6

18. nicotinate-nucleotide adenylyltransferase, EC 2.7.7.1, 2.7.7.18
   ATP + H+ + nicotinic acid D-ribonucleotide => deamido-NAD(+) + diphosphate  (cytoplasm)
   Genes: NMA2 or NMA1

19. NAD synthase, EC 6.3.5.1
   ATP + deamido-NAD(+) + H2O + L-glutamine => AMP + diphosphate + H+ + L-glutamate + NAD  (cytoplasm)
   Genes: QNS1

20. nicotinate-nucleotide diphosphorylase (carboxylating), EC 2.4.2.19
   2 H+ + PRPP + quinolinate => carbon dioxide + diphosphate + nicotinic acid D-ribonucleotide  (mitochondrion)
   Genes: BNA6

21. purine-nucleoside phosphorylase, EC 2.4.2.1, 2.4.2.28, 3.2.2.3
   nicotinamide ribose + phosphate => alpha-D-ribose 1-phosphate(2-) + H+ + nicotinamide  (cytoplasm)
   Genes: URH1 and MEU1 and PNP1

22. nicotinamidase, EC 3.5.1.19
   H2O + nicotinamide => ammonium + nicotinate  (cytoplasm)
   Genes: PNC1

23. NAPRtase, EC 6.3.4.21
   H+ + nicotinate + PRPP => diphosphate + nicotinic acid D-ribonucleotide  (cytoplasm)
   Genes: NPT1

24. guanosine phosphorylase, EC 2.4.2.1
   guanosine + phosphate <=> alpha-D-ribose 1-phosphate(2-) + guanine  (mitochondrion)
   Genes: PNP1

25. ribosylnicotinamide kinase, EC 2.7.1.173, 2.7.1.22
   ATP + nicotinamide ribose => ADP + H+ + NMN  (cytoplasm)
   Genes: NRK1

26. nicotinamide-nucleotide adenylyltransferase, EC 2.7.7.1, 2.7.7.18
   ATP + H+ + NMN => diphosphate + NAD  (cytoplasm)
   Genes: POF1 or NMA1